N-acetylneuraminate degradation in Eudromia elegans

Class: Amino-sugar metabolism. Proteins placed by automatic annotation (unreviewed entries).

Sub-pathway: D-fructose 6-phosphate from N-acetylneuraminate
Step 4 of 5: N-acetylglucosamine-6-phosphate deacetylase (EC 3.5.1.25). Genes: Amdhd2 (EUDELE_R09545, A0A7K7VA77)
  N-acetyl-D-glucosamine 6-phosphate + H2O = D-glucosamine 6-phosphate + acetate [RHEA:22936]
